LPS lipid A biosynthesis in Candidatus Electrothrix aarhusensis

Class: Bacterial outer membrane biogenesis. Proteins placed by automatic annotation (unreviewed entries).

Member: UDP-3-O-(3-hydroxymyristoyl)glucosamine N-acyltransferase (EC 2.3.1.191). Genes: lpxD (H206_03693, A0A444IS67)
  a UDP-3-O-[(3R)-3-hydroxyacyl]-alpha-D-glucosamine + a (3R)-hydroxyacyl-[ACP] = a UDP-2-N,3-O-bis[(3R)-3-hydroxyacyl]-alpha-D-glucosamine + holo-[ACP] + H(+) [RHEA:53836]
Member: lipid-A-disaccharide synthase (EC 2.4.1.182). Genes: lpxB (H206_01023, A0A3S3RT61)
  a lipid X + a UDP-2-N,3-O-bis[(3R)-3-hydroxyacyl]-alpha-D-glucosamine = a lipid A disaccharide + UDP + H(+) [RHEA:67828]
